Pathway: Glycerophospholipid metabolism - Rhodovulum sulfidophilum
KEGG pathway rsu00564
Organism: Rhodovulum sulfidophilum (Prokaryotes > Bacteria > Alphaproteobacteria > Rhodovulum)
The steps and any description are KEGG's general ones. This genome's genes are matched to them by orthology.
Class: Metabolism > Lipid metabolism

Phosphatidylethanolamine (PE) biosynthesis, PA => PS => PE (module M00093, complete in this genome):
(1) Phosphatidate => CDP-diacylglycerol. CTP + Phosphatidate <=> Diphosphate + CDP-diacylglycerol (R01799, EC 2.7.7.41). Catalysed by phosphatidate cytidylyltransferase: NHU_02089.
(2) CDP-diacylglycerol => Phosphatidylserine. CDP-diacylglycerol + L-Serine <=> CMP + Phosphatidylserine (R01800, EC 2.7.8.8). Catalysed by CDP-diacylglycerol---serine O-phosphatidyltransferase: NHU_00699.
(3) Phosphatidylserine => Phosphatidylethanolamine. Phosphatidylserine <=> Phosphatidylethanolamine + CO2 (R02055, EC 4.1.1.65). Catalysed by phosphatidylserine decarboxylase: NHU_00698.

Further reactions:
  sn-Glycero-3-phosphocholine => sn-Glycerol 3-phosphate + Choline. sn-Glycero-3-phosphocholine + H2O <=> Choline + sn-Glycerol 3-phosphate (R01030, EC 3.1.4.46). Catalysed by glycerophosphoryl diester phosphodiesterase: NHU_03839.
  sn-Glycerol 3-phosphate <=> Glycerone phosphate. sn-Glycerol 3-phosphate + NAD+ <=> Glycerone phosphate + NADH + H+ (R00842, EC 1.1.1.94). Catalysed by glycerol-3-phosphate dehydrogenase (NAD(P)+): NHU_03613, gpsA (NHU_04079).
  1-Acyl-sn-glycerol 3-phosphate => Phosphatidate. Phosphatidate + CoA <=> 1-Acyl-sn-glycerol 3-phosphate + Acyl-CoA (R02241, EC 2.3.1.51). Catalysed by 1-acyl-sn-glycerol-3-phosphate acyltransferase: NHU_02805.
  sn-Glycerol 3-phosphate <=> Glycerone phosphate. sn-Glycerol 3-phosphate + NADP+ <=> Glycerone phosphate + NADPH + H+ (R00844, EC 1.1.1.94). Catalysed by glycerol-3-phosphate dehydrogenase (NAD(P)+): NHU_03613, gpsA.
  sn-Glycerol 3-phosphate <=> Glycerone phosphate. sn-Glycerol 3-phosphate + FAD <=> Glycerone phosphate + FADH2 (R00848, EC 1.1.5.3). Catalysed by glycerol-3-phosphate dehydrogenase: NHU_00494, glpD2 (NHU_02895).
  sn-Glycerol 3-phosphate => 1-Acyl-sn-glycerol 3-phosphate. Acyl phosphate + sn-Glycerol 3-phosphate <=> 1-Acyl-sn-glycerol 3-phosphate + Orthophosphate (R12241, EC 2.3.1.275). Catalysed by acyl phosphate:glycerol-3-phosphate acyltransferase: NHU_02853.
  Ethanolamine <=> Acetaldehyde. Ethanolamine <=> Acetaldehyde + Ammonia (R00749, EC 4.3.1.7). Catalysed by ethanolamine ammonia-lyase large subunit: eutB (NHU_03952); ethanolamine ammonia-lyase small subunit: NHU_03951.
  sn-Glycero-3-phosphoethanolamine => Ethanolamine + sn-Glycerol 3-phosphate. sn-Glycero-3-phosphoethanolamine + H2O <=> Ethanolamine + sn-Glycerol 3-phosphate (R01470, EC 3.1.4.46). Catalysed by glycerophosphoryl diester phosphodiesterase: NHU_03839.
  CDP-diacylglycerol => Phosphatidylglycerophosphate. CDP-diacylglycerol + sn-Glycerol 3-phosphate <=> CMP + Phosphatidylglycerophosphate (R01801, EC 2.7.8.5). Catalysed by CDP-diacylglycerol---glycerol-3-phosphate 3-phosphatidyltransferase: NHU_03557.
  Phosphatidylglycerophosphate => Phosphatidylglycerol. Phosphatidylglycerophosphate + H2O <=> Phosphatidylglycerol + Orthophosphate (R02029, EC 3.1.3.27). Catalysed by phosphatidylglycerophosphatase A: pgpA (NHU_02134).

Other genes on the map:
  NHU_00577: hydrolase, alpha/beta fold family protein [K01048; EC 3.1.1.5]

Modules complete in this genome:
  Phosphatidylethanolamine (PE) biosynthesis, PA => PS => PE (M00093)
